Pathway: DNA replication - Pseudodesulfovibrio piezophilus
KEGG pathway dpi03030
Organism: Pseudodesulfovibrio piezophilus (Prokaryotes > Bacteria > Thermodesulfobacteriota > Pseudodesulfovibrio)
The steps and any description are KEGG's general ones. This genome's genes are matched to them by orthology.
Class: Genetic Information Processing > Replication and repair

A complex network of interacting proteins and enzymes is required for DNA replication. Generally, DNA replication follows a multistep enzymatic pathway. At the DNA replication fork, a DNA helicase (DnaB or MCM complex) precedes the DNA synthetic machinery and unwinds the duplex parental DNA in cooperation with the SSB or RPA. On the leading strand, replication occurs continuously in a 5 to 3 direction, whereas on the lagging strand, DNA replication occurs discontinuously by synthesis and joining of short Okazaki fragments. In prokaryotes, the leading strand replication apparatus consists of a DNA polymerase (pol III core), a sliding clamp (beta), and a clamp loader (gamma delta complex). The DNA primase (DnaG) is needed to form RNA primers. Normally, during replication of the lagging-strand DNA template, an RNA primer is removed either by an RNase H or by the 5 to 3 exonuclease activity of DNA pol I, and the DNA ligase joins the Okazaki fragments. In eukaryotes, three DNA polymerases (alpha, delta, and epsilon) have been identified. DNA primase forms a permanent complex with DNA polymerase alpha. PCNA and RFC function as a clamp and a clamp loader. FEN 1 and RNase H1 remove the RNA from the Okazaki fragments and DNA ligase I joins the DNA.

Genes:
BN4_11745: Exonuclease RNase T and DNA polymerase III [K02342; EC 2.7.7.7]
dnaE (BN4_12596): DNA polymerase III subunit alpha [K02337; EC 2.7.7.7]
dnaX (BN4_10246): DNA polymerase III, subunits gamma and tau [K02343; EC 2.7.7.7]
BN4_20300: putative DNA polymerase III, delta prime subunit [K02341; EC 2.7.7.7]
BN4_12809: DNA polymerase III delta [K02340; EC 2.7.7.7]
BN4_12197: DNA polymerase III, beta subunit [K02338; EC 2.7.7.7]
dnaC (BN4_10870): Replicative DNA helicase [K02314; EC 5.6.2.3]
BN4_10521: DNA primase [K02316; EC 2.7.7.101]
BN4_10268: Single-stranded DNA-binding protein [K03111]
rnhA (BN4_12450): Ribonuclease H [K03469; EC 3.1.26.4]
rnhB (BN4_11694): Ribonuclease HII [K03470; EC 3.1.26.4]
ligA (BN4_10338): DNA ligase [K01972; EC 6.5.1.2]
